Organism: Oryza brachyantha
Source: MapMan bin assignment (PLAZA 5.0)

Genes assigned to this bin (18):
LOC102700530, LOC102705706, LOC102707862, LOC102709360, LOC102709921, LOC102711266, LOC102719663, LOC102720137, LOC102721701, LOC102722709, OB01G14590, OB01G24750, OB01G28310, OB02G21380, OB04G32550, OB05G15670, OB06G26140, OB12G22760

MapMan bin: Solute transport > primary active transport > ABC superfamily > ABC1 family > subfamily ABCC transporter
Identifier: 24.1.3.1.2
Parent bin: Solute transport > primary active transport > ABC superfamily > ABC1 family
